Riboflavin biosynthesis in Planoprotostelium fungivorum

Class: Cofactor biosynthesis. Proteins placed by automatic annotation (unreviewed entries).

Sub-pathway: 5-amino-6-(D-ribitylamino)uracil from GTP
Step 1 of 4: GTP cyclohydrolase II (EC 3.5.4.25). Genes: PROFUN_02482 (A0A2P6MP39)
  GTP + 4 H2O = 2,5-diamino-6-hydroxy-4-(5-phosphoribosylamino)-pyrimidine + formate + 2 phosphate + 3 H(+) [RHEA:23704]

Sub-pathway: riboflavin from 2-hydroxy-3-oxobutyl phosphate and 5-amino-6-(D-ribitylamino)uracil
Step 1 of 2: 6,7-dimethyl-8-ribityllumazine synthase (EC 2.5.1.78). Genes: PROFUN_12755 (A0A2P6N5J7)
  (2S)-2-hydroxy-3-oxobutyl phosphate + 5-amino-6-(D-ribitylamino)uracil = 6,7-dimethyl-8-(1-D-ribityl)lumazine + phosphate + 2 H2O + H(+) [RHEA:26152]

Not placed at a step:
Other members. Genes: PROFUN_08998 (A0A2P6NIL6)
